L-phenylalanine biosynthesis in Petrotoga mexicana DSM 14811

Class: Amino-acid biosynthesis. Proteins placed by automatic annotation (unreviewed entries).

Sub-pathway: phenylpyruvate from prephenate
Step 1 of 1: prephenate dehydratase (EC 4.2.1.51). Genes: pheA (X927_06195, A0A2K1P8S1)
  prephenate + H(+) = 3-phenylpyruvate + CO2 + H2O [RHEA:21648]
